Steroid hormone biosynthesis in Enterobacter quasimori
Subsystem of 2838947.3 (emmamglass/ProbioticsAndWomensHealth), a genome-scale metabolic model of Enterobacter quasimori. It holds 9 reactions and 5 genes.
The model file names no subsystems; reactions are grouped by the subsystem or pathway that their identifiers have in BiGG, VMH, KEGG or MetaCyc, so a group may be only a fragment of its pathway.
The model names genes by KEGG entries, such as brz:CFK38_00615. These are probably homologs, not this organism's own genes.

1. Estrone 3-sulfate sulfohydrolase (rxn02798_c), EC 3.1.6.1, 3.1.6.2
   Estrone 3-sulfate + H2O -> Estrone + Sulfate + H+  (cytosol)
   Genes: brz:CFK38_00615 or pcay:FRD00_07775 or bfa:Bfae_28180 or vir:X953_15095

2. 11-Deoxycortisol delta5-delat4-isomerase (rxn03317_c), EC 1.1.1.145, 5.3.3.1
   Cortodoxone + NADH + H+ <-> 17alpha,21-Dihydroxypregnenolone + NAD  (cytosol)
   Genes: thu:AC731_018315

3. 3Beta-Hydroxyandrost-5-En-17-One:Nad+ 3-Oxidoreductase/Delta5-Delta-4 Isomerase (rxn01337_c), EC 1.1.1.145, 5.3.3.1
   DHA + NAD <-> Androstenedione + NADH + H+  (cytosol)
   Genes: thu:AC731_018315

4. Testosterone delta5-delat4-isomerase (rxn01809_c), EC 1.1.1.145, 5.3.3.1
   Testosterone + NADH + H+ <-> Androstenediol + NAD  (cytosol)
   Genes: thu:AC731_018315

5. 16alpha-Hydroxyandrost-4-ene-3,17-dione delta5-delat4-isomerase (rxn03198_c), EC 1.1.1.145, 5.3.3.1
   4-Androsten-16alpha-ol-3,17-dione + NADH + H+ <-> 16alpha-Hydroxydehydroepiandrosterone + NAD  (cytosol)
   Genes: thu:AC731_018315

6. Pregnenolone:NAD+ 3-oxidoreductase (rxn01586_c), EC 1.1.1.145, 5.3.3.1
   Pregnenolone + NAD <-> Progesterone + NADH + H+  (cytosol)
   Genes: thu:AC731_018315

7. Cortisol delta5-delat4-isomerase (rxn02038_c), EC 1.1.1.145, 5.3.3.1
   Cortisol + NADH + H+ <-> 11beta,17alpha,21-Trihydroxypregnenolone + NAD  (cytosol)
   Genes: thu:AC731_018315

8. 21-Hydroxypregnenolone:NAD+ 3-oxidoreductase (rxn02905_c), EC 1.1.1.145, 5.3.3.1
   21-Hydroxypregnenolone + NAD <-> DOC + NADH + H+  (cytosol)
   Genes: thu:AC731_018315

9. 17alpha-Hydroxypregnenolone:NAD+ 3-oxidoreductase (rxn02385_c), EC 1.1.1.145, 5.3.3.1
   17alpha-Hydroxypregnenolone + NAD <-> 17alpha-Hydroxyprogesterone + NADH + H+  (cytosol)
   Genes: thu:AC731_018315

Genes: brz:CFK38_00615, pcay:FRD00_07775, bfa:Bfae_28180, vir:X953_15095, thu:AC731_018315